Arginine biosynthesis - Phnomibacter ginsenosidimutans
KEGG pathway fls00220
Organism: Phnomibacter ginsenosidimutans (Prokaryotes > Bacteria > Bacteroidota > Phnomibacter)
Projected from a reference pathway through KEGG orthologs, so not all of it need apply to this organism.
Only part of this genome's gene assignments is listed here.
Class: Metabolism > Amino acid metabolism

Arginine biosynthesis, glutamate => acetylcitrulline => arginine (module M00845, partly present)
(1) L-Glutamate => N-Acetyl-L-glutamate. Reaction R00259.
(2) N-Acetyl-L-glutamate => N-Acetyl-L-glutamate 5-phosphate. ATP + N-Acetyl-L-glutamate <=> ADP + N-Acetyl-L-glutamate 5-phosphate (R02649, EC 2.7.2.8). Catalysed by acetylglutamate kinase: argB (GLV81_14675).
(3) N-Acetyl-L-glutamate 5-phosphate => N-Acetyl-L-glutamate 5-semialdehyde. N-Acetyl-L-glutamate 5-semialdehyde + Orthophosphate + NADP+ <=> N-Acetyl-L-glutamate 5-phosphate + NADPH + H+ (R03443, EC 1.2.1.38). Catalysed by N-acetyl-gamma-glutamyl-phosphate reductase: GLV81_14690.
(4) N-Acetyl-L-glutamate 5-semialdehyde => N-Acetylornithine. N-Acetylornithine + 2-Oxoglutarate <=> N-Acetyl-L-glutamate 5-semialdehyde + L-Glutamate (R02283, EC 2.6.1.11). Catalysed by acetylornithine/N-succinyldiaminopimelate aminotransferase: GLV81_14685.
(5) N-Acetylornithine + Carbamoyl phosphate => N-Acetyl-L-citrulline. Reaction R07245.
(6) N-Acetyl-L-citrulline => L-Citrulline. N-Acetyl-L-citrulline + H2O <=> Acetate + L-Citrulline (R09107, EC 3.5.1.16). Catalysed by acetylornithine deacetylase: GLV81_14665.
(7) L-Citrulline + L-Aspartate => N-(L-Arginino)succinate. ATP + L-Citrulline + L-Aspartate <=> AMP + Diphosphate + N-(L-Arginino)succinate (R01954, EC 6.3.4.5). Catalysed by argininosuccinate synthase: GLV81_14700.
(8) N-(L-Arginino)succinate => L-Arginine + Fumarate. N-(L-Arginino)succinate <=> Fumarate + L-Arginine (R01086, EC 4.3.2.1). Catalysed by argininosuccinate lyase: argH (GLV81_14660).

Ornithine-ammonia cycle (module M00978, partly present)
(1) Ammonia => L-Glutamine. ATP + L-Glutamate + Ammonia <=> ADP + Orthophosphate + L-Glutamine (R00253, EC 6.3.1.2). Catalysed by glutamine synthetase: GLV81_04370, GLV81_10265, GLV81_10270.
(2) L-Glutamine => Carbamoyl phosphate. 2 ATP + L-Glutamine + HCO3- + H2O <=> 2 ADP + Orthophosphate + L-Glutamate + Carbamoyl phosphate (R00575, EC 6.3.5.5). Catalysed by carbamoyl-phosphate synthase large subunit: carB (GLV81_02700), GLV81_16885; carbamoyl-phosphate synthase small subunit: carA (GLV81_07485).
(3) Carbamoyl phosphate => L-Citrulline. Reaction R01398.
(4) L-Citrulline => N-(L-Arginino)succinate. Reaction R01954 (GLV81_14700), as in step 7 of module M00845.
(5) N-(L-Arginino)succinate => L-Arginine. Reaction R01086 (argH), as in step 8 of module M00845.
(6) L-Arginine => CO2 + Ammonia. Reaction R13308.

Further reactions
  N-Acetylornithine => L-Ornithine. N-Acetylornithine + H2O <=> Acetate + L-Ornithine (R00669, EC 3.5.1.16). Catalysed by acetylornithine deacetylase: GLV81_14665.
  L-Glutamate <=> Ammonia. L-Glutamate + NAD+ + H2O <=> 2-Oxoglutarate + Ammonia + NADH + H+ (R00243, EC 1.4.1.3). Catalysed by glutamate dehydrogenase (NAD(P)+): GLV81_11210.
  L-Glutamate <=> Ammonia. L-Glutamate + NADP+ + H2O <=> 2-Oxoglutarate + Ammonia + NADPH + H+ (R00248, EC 1.4.1.3). Catalysed by glutamate dehydrogenase (NAD(P)+): GLV81_11210.
  L-Arginine <=> L-Citrulline. L-Arginine + H2O <=> L-Citrulline + Ammonia (R00552, EC 3.5.3.6). Catalysed by arginine deiminase: GLV81_07050.
  L-Glutamine => Ammonia. L-Glutamine + H2O <=> L-Glutamate + Ammonia (R00256, EC 3.5.1.2, 6.3.5.5). Catalysed by carbamoyl-phosphate synthase large subunit: carB, GLV81_16885; carbamoyl-phosphate synthase small subunit: carA; phosphoribosylformylglycinamidine synthase subunit PurQ / glutaminase: purQ (GLV81_05510).
  2-Oxoglutarate => L-Glutamate. L-Aspartate + 2-Oxoglutarate <=> Oxaloacetate + L-Glutamate (R00355, EC 2.6.1.1). Catalysed by aspartate aminotransferase: GLV81_04180, GLV81_08665.
